Pathway: Glyoxylate and dicarboxylate metabolism - Labrys sp. KNU-23
KEGG pathway lne00630
Organism: Labrys sp. KNU-23 (Prokaryotes > Bacteria > Alphaproteobacteria > Labrys)
Derived from the reference map by orthology, which does not show that the pathway is active here.
Class: Metabolism > Carbohydrate metabolism

[Glyoxylate cycle (module M00012, complete in this genome)]
1) Acetyl-CoA + Oxaloacetate <=> Citrate. Citrate + CoA <=> Acetyl-CoA + H2O + Oxaloacetate (R00351, EC 2.3.3.1). Catalysed by citrate synthase: gltA (FZC33_11050), FZC33_21855, FZC33_21860.
2) Citrate <=> cis-Aconitate. Citrate <=> cis-Aconitate + H2O (R01325, EC 4.2.1.3). Catalysed by aconitate hydratase: acnA (FZC33_18260).
3) cis-Aconitate <=> Isocitrate. Isocitrate <=> cis-Aconitate + H2O (R01900, EC 4.2.1.3). Catalysed by aconitate hydratase: acnA.
4) Isocitrate => Glyoxylate. Isocitrate <=> Succinate + Glyoxylate (R00479, EC 4.1.3.1). Catalysed by isocitrate/methylisocitrate lyase: aceA (FZC33_32620).
5) Acetyl-CoA + Glyoxylate => (S)-Malate. (S)-Malate + CoA <=> Acetyl-CoA + H2O + Glyoxylate (R00472, EC 2.3.3.9). Catalysed by malate synthase: FZC33_27275. Alternatively: L-Malyl-CoA <=> Acetyl-CoA + Glyoxylate (R00473, EC 4.1.3.24). Catalysed by malyl-CoA/(S)-citramalyl-CoA lyase: FZC33_08695. Then: L-Malyl-CoA + H2O <=> (S)-Malate + CoA (R10612). No gene is listed for this reaction.
6) (S)-Malate <=> Oxaloacetate. (S)-Malate + NAD+ <=> Oxaloacetate + NADH + H+ (R00342, EC 1.1.1.37). Catalysed by malate dehydrogenase: mdh (FZC33_25570).

[Propanoyl-CoA metabolism, propanoyl-CoA => succinyl-CoA (module M00741, complete in this genome)]
1) Propanoyl-CoA => (S)-Methylmalonyl-CoA. ATP + Propanoyl-CoA + HCO3- <=> ADP + Orthophosphate + (S)-Methylmalonyl-CoA (R01859, EC 6.4.1.3). Catalysed by propionyl-CoA carboxylase alpha subunit: FZC33_21920, FZC33_31580; propionyl-CoA carboxylase beta subunit: FZC33_21925, FZC33_31565; acetyl-CoA/propionyl-CoA/long-chain acyl-CoA carboxylase, biotin carboxylase, biotin carboxyl carrier protein: FZC33_27605.
2) (S)-Methylmalonyl-CoA => (R)-Methylmalonyl-CoA. (R)-Methylmalonyl-CoA <=> (S)-Methylmalonyl-CoA (R02765, EC 5.1.99.1). Catalysed by methylmalonyl-CoA/ethylmalonyl-CoA epimerase: mce (FZC33_31810).
3) (R)-Methylmalonyl-CoA <=> Succinyl-CoA (R00833, EC 5.4.99.2). Catalysed by methylmalonyl-CoA mutase: scpA (FZC33_21915), scpA (FZC33_29240), FZC33_29245.

[Photorespiration (module M00532, partly present)]
1) D-Ribulose 1,5-bisphosphate => 2-Phosphoglycolate + 3-Phospho-D-glycerate. D-Ribulose 1,5-bisphosphate + Oxygen <=> 3-Phospho-D-glycerate + 2-Phosphoglycolate (R03140, EC 4.1.1.39). Catalysed by ribulose-bisphosphate carboxylase large chain: FZC33_10380; ribulose-bisphosphate carboxylase small chain: FZC33_10375.
2) 2-Phosphoglycolate => Glycolate. 2-Phosphoglycolate + H2O <=> Glycolate + Orthophosphate (R01334, EC 3.1.3.18). Catalysed by phosphoglycolate phosphatase: FZC33_14120, FZC33_06940, FZC33_30120, FZC33_31530.
3) Glycolate + Oxygen <=> Glyoxylate + Hydrogen peroxide (R00475, EC 1.1.3.15). Catalysed by glycolate dehydrogenase FAD-linked subunit: FZC33_27305; glycolate dehydrogenase FAD-binding subunit: glcE (FZC33_27300); glycolate dehydrogenase iron-sulfur subunit: glcF (FZC33_27295).
4) Hydrogen peroxide => Oxygen. 2 Hydrogen peroxide <=> Oxygen + 2 H2O (R00009, EC 1.11.1.6). Catalysed by catalase: FZC33_00705.
5) From the product of step 3: Glyoxylate + L-Glutamate => 2-Oxoglutarate + Glycine. Glycine + 2-Oxoglutarate <=> Glyoxylate + L-Glutamate (R00372, EC 2.6.1.44). Catalysed by alanine-glyoxylate transaminase / serine-glyoxylate transaminase / serine-pyruvate transaminase: FZC33_08700.
- Alternative to step 5: Glyoxylate => Glycine. L-Alanine + Glyoxylate <=> Pyruvate + Glycine (R00369, EC 2.6.1.44). Catalysed by alanine-glyoxylate transaminase / serine-glyoxylate transaminase / serine-pyruvate transaminase: FZC33_08700.
6) Glycine => L-Serine. 5,10-Methylenetetrahydrofolate + Glycine + H2O <=> Tetrahydrofolate + L-Serine (R00945, EC 2.1.2.1). Catalysed by glycine hydroxymethyltransferase: FZC33_12585, FZC33_03930.
7) L-Serine + Glyoxylate <=> Hydroxypyruvate + Glycine (R00588, EC 2.6.1.45). Catalysed by alanine-glyoxylate transaminase / serine-glyoxylate transaminase / serine-pyruvate transaminase: FZC33_08700.
8) Hydroxypyruvate => D-Glycerate. D-Glycerate + NAD+ <=> Hydroxypyruvate + NADH + H+ (R01388, EC 1.1.1.26, 1.1.1.81). Catalysed by glyoxylate reductase: FZC33_24330; glyoxylate/hydroxypyruvate reductase: FZC33_24975. Alternatively: D-Glycerate + NADP+ <=> Hydroxypyruvate + NADPH + H+ (R01392, EC 1.1.1.79, 1.1.1.81). Catalysed by glyoxylate/hydroxypyruvate reductase: FZC33_24975.
9) D-Glycerate => 3-Phospho-D-glycerate. Reaction R01514. No gene is listed for this step.
10) From the product of step 7: Glycine => Ammonia. Glycine + Tetrahydrofolate + NAD+ <=> 5,10-Methylenetetrahydrofolate + Ammonia + CO2 + NADH + H+ (R01221, EC 1.4.1.27). Catalysed by glycine cleavage system P protein (glycine dehydrogenase): gcvP (FZC33_04590); glycine cleavage system P protein (glycine dehydrogenase) subunit 1: FZC33_27820; glycine cleavage system P protein (glycine dehydrogenase) subunit 2: FZC33_27815; dihydrolipoyl dehydrogenase: lpdA (FZC33_33195), FZC33_25595; glycine cleavage system T protein (aminomethyltransferase): gcvT (FZC33_27830), gcvT (FZC33_04580), FZC33_26175, FZC33_26180; glycine cleavage system H protein: gcvH (FZC33_27825), gcvH (FZC33_04585).

[Ethylmalonyl pathway (module M00373, partly present)]
1) Acetyl-CoA => Acetoacetyl-CoA. 2 Acetyl-CoA <=> CoA + Acetoacetyl-CoA (R00238, EC 2.3.1.9). Catalysed by acetyl-CoA C-acetyltransferase: FZC33_28625, FZC33_21040, FZC33_25935, FZC33_29630.
2) Acetoacetyl-CoA => (R)-3-Hydroxybutanoyl-CoA. (R)-3-Hydroxybutanoyl-CoA + NADP+ <=> Acetoacetyl-CoA + NADPH + H+ (R01977, EC 1.1.1.36). Catalysed by acetoacetyl-CoA reductase: phbB (FZC33_21035).
3) (R)-3-Hydroxybutanoyl-CoA => Crotonoyl-CoA. Reaction R03027. No gene is listed for this step.
4) Crotonoyl-CoA => (2S)-Ethylmalonyl-CoA. Reaction R09291. No gene is listed for this step.
5) (2S)-Ethylmalonyl-CoA <=> (2R)-Ethylmalonyl-CoA (R09979, EC 5.1.99.1). Catalysed by methylmalonyl-CoA/ethylmalonyl-CoA epimerase: mce.
6) (2R)-Ethylmalonyl-CoA => (2S)-Methylsuccinyl-CoA. Reaction R09292. No gene is listed for this step.
7) (2S)-Methylsuccinyl-CoA => 2-Methylfumaryl-CoA. Reaction R09293. No gene is listed for this step.
8) 2-Methylfumaryl-CoA => L-erythro-3-Methylmalyl-CoA. Reaction R05076. No gene is listed for this step.
9) L-erythro-3-Methylmalyl-CoA => Propanoyl-CoA + Glyoxylate. Propanoyl-CoA + Glyoxylate <=> L-erythro-3-Methylmalyl-CoA (R00934, EC 4.1.3.24). Catalysed by malyl-CoA/(S)-citramalyl-CoA lyase: FZC33_08695.
10) Glyoxylate <=> L-Malyl-CoA. Reaction R00473 (FZC33_08695), as in step 5 of module M00012.
11) L-Malyl-CoA => (S)-Malate. Reaction R10612. No gene is listed for this step.
12) From the product of step 9: Propanoyl-CoA => (S)-Methylmalonyl-CoA. Reaction R01859 (FZC33_21920, FZC33_31580, FZC33_21925, FZC33_31565, FZC33_27605), as in step 1 of module M00741.
13) (S)-Methylmalonyl-CoA => (R)-Methylmalonyl-CoA. Reaction R02765 (mce), as in step 2 of module M00741.
14) (R)-Methylmalonyl-CoA => Succinyl-CoA. Reaction R00833 (scpA, FZC33_29245), as in step 3 of module M00741.

[Further reactions]
- Glyoxylate => 2-Hydroxy-3-oxopropanoate. 2 Glyoxylate <=> 2-Hydroxy-3-oxopropanoate + CO2 (R00013, EC 4.1.1.47). Catalysed by tartronate-semialdehyde synthase: gcl (FZC33_15720), gcl (FZC33_22170).
- Formate <=> CO2. Formate + NAD+ <=> H+ + CO2 + NADH (R00519, EC 1.17.1.9). Catalysed by formate dehydrogenase major subunit: FZC33_24055; formate dehydrogenase iron-sulfur subunit: FZC33_24060; formate dehydrogenase subunit delta: FZC33_24045; formate dehydrogenase subunit gamma: FZC33_24065.
- (S)-Malate => L-Malyl-CoA. ATP + (S)-Malate + CoA <=> ADP + Orthophosphate + L-Malyl-CoA (R01256, EC 6.2.1.9). Catalysed by malate-CoA ligase subunit alpha: sucD (FZC33_08685); malate-CoA ligase subunit beta: FZC33_08690.
- Glycolate <=> Glyoxylate. Glycolate + NADP+ <=> Glyoxylate + NADPH + H+ (R00465, EC 1.1.1.79). Catalysed by glyoxylate/hydroxypyruvate reductase: FZC33_24975.
- Glycolate => Glyoxylate. Glycolate + Acceptor <=> Glyoxylate + Reduced acceptor (R00476, EC 1.1.99.14). Catalysed by glycolate dehydrogenase FAD-linked subunit: FZC33_27305; glycolate dehydrogenase FAD-binding subunit: glcE; glycolate dehydrogenase iron-sulfur subunit: glcF.
- Glycolate <=> Glyoxylate. Glycolate + NAD+ <=> Glyoxylate + NADH + H+ (R00717, EC 1.1.1.26). Catalysed by glyoxylate reductase: FZC33_24330.
- L-Glutamate => L-Glutamine. ATP + L-Glutamate + Ammonia <=> ADP + Orthophosphate + L-Glutamine (R00253, EC 6.3.1.2). Catalysed by glutamine synthetase: FZC33_09850, glnA (FZC33_10675), FZC33_31095, FZC33_26750, FZC33_27390, FZC33_15520, FZC33_16730, FZC33_17815, FZC33_24560, FZC33_24890.
- Hydroxypyruvate <=> 2-Hydroxy-3-oxopropanoate (R01394, EC 5.3.1.22). Catalysed by hydroxypyruvate isomerase: hyi (FZC33_34210), FZC33_06580, hyi (FZC33_15725), hyi (FZC33_22175).
- D-Glycerate <=> 2-Hydroxy-3-oxopropanoate. D-Glycerate + NAD+ <=> 2-Hydroxy-3-oxopropanoate + NADH + H+ (R01745, EC 1.1.1.60). Catalysed by 2-hydroxy-3-oxopropionate reductase: glxR (FZC33_15730), glxR (FZC33_22180).
- D-Glycerate <=> 2-Hydroxy-3-oxopropanoate. D-Glycerate + NADP+ <=> 2-Hydroxy-3-oxopropanoate + NADPH + H+ (R01747, EC 1.1.1.60). Catalysed by 2-hydroxy-3-oxopropionate reductase: glxR.
- D-Glycerate => 2-Phospho-D-glycerate. D-Glycerate + ATP <=> 2-Phospho-D-glycerate + ADP (R08572, EC 2.7.1.165). Catalysed by glycerate 2-kinase: FZC33_22185, FZC33_30095.
- Acetate => Acetyl-CoA. ATP + Acetate + CoA <=> AMP + Diphosphate + Acetyl-CoA (R00235, EC 6.2.1.1). Catalysed by acetyl-CoA synthetase: FZC33_19525, acs (FZC33_22915), FZC33_29625.
- 4-Hydroxy-2-oxoglutarate <=> Pyruvate + Glyoxylate (R00470, EC 4.1.3.42). Catalysed by 2-dehydro-3-deoxyphosphogluconate aldolase / (4S)-4-hydroxy-2-oxoglutarate aldolase: eda (FZC33_08500), eda (FZC33_18310).
- N-Formylderivatives => Formate. Formamide + H2O <=> Formate + Ammonia (R00524, EC 3.5.1.49). Catalysed by formamidase: FZC33_20390.
- N-Formylderivatives => Formate. N-Formyl-L-glutamate + H2O <=> Formate + L-Glutamate (R00525, EC 3.5.1.68). Catalysed by N-formylglutamate deformylase: hutG (FZC33_28960).
- N-Formylderivatives => Formate. L-Formylkynurenine + H2O <=> Formate + L-Kynurenine (R01959, EC 3.5.1.9). Catalysed by arylformamidase: FZC33_02595.
- meso-Tartaric acid <=> 2-Hydroxy-3-oxosuccinate. meso-Tartaric acid + NAD+ <=> 2-Hydroxy-3-oxosuccinate + NADH + H+ (R02545, EC 1.1.1.93). Catalysed by tartrate dehydrogenase/decarboxylase / D-malate dehydrogenase: FZC33_04835.
- (R,R)-Tartaric acid <=> 2-Hydroxy-3-oxosuccinate. (R,R)-Tartaric acid + NAD+ <=> 2-Hydroxy-3-oxosuccinate + NADH + H+ (R06180, EC 1.1.1.93). Catalysed by tartrate dehydrogenase/decarboxylase / D-malate dehydrogenase: FZC33_04835.

[Compounds on the reference map, across all species]
Oxygen; CO2; Ammonia; Pyruvate; Acetyl-CoA; L-Glutamate; 2-Oxoglutarate; Hydrogen peroxide; Acetate; Oxaloacetate; Glycine; Succinate; Glyoxylate; Formate; L-Glutamine; L-Serine; Succinyl-CoA; Propanoyl-CoA; Glycerone phosphate; Butanoyl-CoA; (S)-Malate; Citrate; Glycolate; Hydroxypyruvate; 3-Phospho-D-glycerate; Oxalate; D-Glycerate; Glycolaldehyde; Isocitrate; Oxalyl-CoA; Acetoacetyl-CoA; cis-Aconitate; meso-Tartaric acid; 2-Phospho-D-glycerate; (S)-Methylmalonyl-CoA; Formyl-CoA; Crotonoyl-CoA; Pentanoyl-CoA; (R,R)-Tartaric acid; Dihydroxyfumarate; 2-Phosphoglycolate; 4-Hydroxy-2-oxoglutarate; 2-Hydroxy-3-oxopropanoate; D-Ribulose 1,5-bisphosphate; (R)-Methylmalonyl-CoA; Ethylene glycol; Mesaconate; 3-Ethylmalate; 3-Oxalomalate; 3-Propylmalate; Formyl phosphate; 2-Hydroxy-3-oxoadipate; 2-Hydroxy-3-oxosuccinate; trans-2,3-Epoxysuccinate; (R)-3-Hydroxybutanoyl-CoA; L-threo-3-Methylaspartate; L-Malyl-CoA; L-erythro-3-Methylmalyl-CoA; 2-Methylfumaryl-CoA; N-Formylderivatives; (2S)-Ethylmalonyl-CoA; (2S)-Methylsuccinyl-CoA; (2R)-Ethylmalonyl-CoA; D-Ribulose 1-phosphate

[Modules complete in this genome]
- Glyoxylate cycle (M00012)
- Propanoyl-CoA metabolism, propanoyl-CoA => succinyl-CoA (M00741)
- Glycine cleavage system (M00621)

[Related pathways]
- Glycolysis / Gluconeogenesis; Citrate cycle (TCA cycle); Pentose phosphate pathway; Ascorbate and aldarate metabolism; Fatty acid degradation; Purine metabolism; Alanine, aspartate and glutamate metabolism; Glycine, serine and threonine metabolism; Pyruvate metabolism; Carbon fixation by Calvin cycle; Vitamin B6 metabolism; Nitrogen metabolism
